Organism: Brassica rapa FPsc
Source: Brapa_FPscCyc table of 20180702 (computationally predicted pathway/genome database)

Steps:
1. β-D-fructofuranose 6-phosphate <=> D-mannopyranose 6-phosphate (EC 5.3.1.8)
   enzyme: mannose-6-phosphate isomerase, encoded by Brara.A03879, Brara.B01694, Brara.E03572
2. D-mannopyranose 6-phosphate + NADPH + H+ => NADP+ + D-mannitol 1-phosphate (EC 1.1.1.224)
   enzyme: mannose 6-phosphate reductase, encoded by Brara.I04655
3. H2O + D-mannitol 1-phosphate => phosphate + D-mannitol (EC 3.1.3.22)
   enzyme: mannitol-1-phosphatase, encoded by Brara.D01569

Genes (5): Brara.A03879, Brara.B01694, Brara.E03572, Brara.I04655, Brara.D01569

The pathway described above is: mannitol biosynthesis

Identifier: PWY-3881
Pathway class: Alditol Biosynthesis
Evidence in the reference record: computational

Summary (from the reference record of this pathway):
Mannitol, a six carbon polyol, is the most widely distributed sugar alcohol in nature and has been reported in more than 100 species of vascular plants. Mannitol is known as a 'compatible solute' because its accumulation does not interfere with normal metabolism. High compatible solute concentrations prevent loss of water or balance salt accumulation; however protection may also occur at concentrations too low for significant osmotic effects. It has been suggested that sugar alcohols, because of their water-like hydroxyl groups, may mimic the structure of water and maintain an artificial sphere of hydration around macromolecules. They have also been postulated as scavengers of activated oxygen species preventing peroxidation of lipids and resulting cell damage. In plants, mannitol comprises a significant portion of the soluble carbohydrates in many species. Mannitol synthesis occurs simultaneously with either sucrose synthesis or with raffinose saccharide synthesis. To date no plants have been found that only produce mannitol. Mannitol is a major photosynthetic product and form of transportable carbohydrate comprising 10 to 60% of the soluble carbohydrates. Additionally, mannitol-producing plants exhibit a high degree of salt tolerance. In higher plants, mannitol biosynthesis occurs via the isomerization of fructose-6-phosphate to mannose-6-phosphate which is in turn converted to mannitol-1-phosphate by the NADPH-dependent mannose-6-phosphate reductase, M6PR. The final step of conversion of mannitol-1-phosphate to mannitol is irreversible. Interestingly, transgenic Arabidopsis plants overexpressing Apium graveolens M6PR were shown to produce mannitol but also a mannitol-derivative: 1-O-β-D-glucopyranosyl-D-mannitol (GPM), one of two constituents of the industrial sweetener isomalt. Incidentally, these transgenic plants were also shown to have increased salt-tolerance without any observed phenotypical defects.
